Vesicle trafficking > regulation of membrane tethering and fusion > RAB-GTPase activities
Arabidopsis thaliana, MapMan bin assignment (Mercator4 X4, Ensembl Plants 39)

Identifier: 22.9.1
Parent bin: Vesicle trafficking > regulation of membrane tethering and fusion
Child terms with annotated genes: Vesicle trafficking > regulation of membrane tethering and fusion > RAB-GTPase activities > A-class RAB GTPase (15); Vesicle trafficking > regulation of membrane tethering and fusion > RAB-GTPase activities > B-class RAB GTPase (2); Vesicle trafficking > regulation of membrane tethering and fusion > RAB-GTPase activities > C-class RAB GTPase (3); Vesicle trafficking > regulation of membrane tethering and fusion > RAB-GTPase activities > D-class RAB GTPase (2); Vesicle trafficking > regulation of membrane tethering and fusion > RAB-GTPase activities > E-class RAB GTPase (5); Vesicle trafficking > regulation of membrane tethering and fusion > RAB-GTPase activities > F-class RAB GTPase (3); Vesicle trafficking > regulation of membrane tethering and fusion > RAB-GTPase activities > G-class RAB GTPase (7); Vesicle trafficking > regulation of membrane tethering and fusion > RAB-GTPase activities > H-class RAB GTPase (3)

Vesicle trafficking > regulation of membrane tethering and fusion > RAB-GTPase activities > A-class RAB GTPase (15):
- RABA1f (RAB GTPase homolog A1F)
- RABA4B (RAB GTPase homolog A4B)
- ARA4 (P-loop containing nucleoside triphosphate hydrolases superfamily protein)
- ArRABA1h (RAB GTPase homolog A1H)
- RABA6b (Rab GTPase-like A1I protein)
- RABA2D (RAB GTPase homolog A2D)
- RABA1e (RAB GTPase homolog A1E)
- RABA5a (RAB GTPase homolog A5A)
- RABA1i (RAB GTPase homolog A1I)
- RABA6a (RAB GTPase homolog A6A)
- RABA5b (RAB GTPase homolog A5B)
- RABA2c (RAB GTPase homolog A2C)
- RABA5d (RAB GTPase homolog A5D)
- RABA1d (RAB GTPase homolog A1D)
- RABA5E (Rab GTPase-like A5A protein)

Vesicle trafficking > regulation of membrane tethering and fusion > RAB-GTPase activities > B-class RAB GTPase (2):
- GB2 (GTP-binding 2)
- RABB1a (RAB GTPase homolog B1A)

Vesicle trafficking > regulation of membrane tethering and fusion > RAB-GTPase activities > C-class RAB GTPase (3):
- RABC2A (RAB GTPase homolog C2A)
- RAB18
- RABC2b (RAB GTPase homolog C2B)

Vesicle trafficking > regulation of membrane tethering and fusion > RAB-GTPase activities > D-class RAB GTPase (2):
RA-5, RAB1C

Vesicle trafficking > regulation of membrane tethering and fusion > RAB-GTPase activities > E-class RAB GTPase (5):
AT5G59840, RAB8, RAB8C, RABE1c, RABE1e

Vesicle trafficking > regulation of membrane tethering and fusion > RAB-GTPase activities > F-class RAB GTPase (3):
ARA7, RHA1, ARA6

Vesicle trafficking > regulation of membrane tethering and fusion > RAB-GTPase activities > G-class RAB GTPase (7):
- RABG1 (RAB GTPase homolog G1)
- RABG3B (RAB GTPase homolog G3B)
- RABG3c (RAB GTPase homolog G3C)
- RAB7B (RAB GTPase homolog G3F)
- RAB7A (RAB GTPase homolog 7A)
- RABG3A (RAB GTPase homolog G3A)
- RABG3E (RAB GTPase homolog G3E)

Vesicle trafficking > regulation of membrane tethering and fusion > RAB-GTPase activities > H-class RAB GTPase (3):
- RABH1a (RAB GTPase homolog H1A)
- RABH1c (RAB GTPase homolog H1C)
- RABH1d (RAB GTPase homolog H1D)
